Pathway: Citrate cycle (TCA cycle) - Pistricoccus aurantiacus
KEGG pathway paur00020
Organism: Pistricoccus aurantiacus (Prokaryotes > Bacteria > other Gammaproteobacteria > Pistricoccus)
Derived from the reference map by orthology, which does not show that the pathway is active here.
Class: Metabolism > Carbohydrate metabolism

The citrate cycle (TCA cycle, Krebs cycle) is an important aerobic pathway for the final steps of the oxidation of carbohydrates and fatty acids. The cycle starts with acetyl-CoA, the activated form of acetate, derived from glycolysis and pyruvate oxidation for carbohydrates and from beta oxidation of fatty acids. The two-carbon acetyl group in acetyl-CoA is transferred to the four-carbon compound of oxaloacetate to form the six-carbon compound of citrate. In a series of reactions two carbons in citrate are oxidized to CO2 and the reaction pathway supplies NADH for use in the oxidative phosphorylation and other metabolic processes. The pathway also supplies important precursor metabolites including 2-oxoglutarate. At the end of the cycle the remaining four-carbon part is transformed back to oxaloacetate. According to the genome sequence data, many organisms seem to lack genes for the full cycle, but contain genes for specific segments.

## Citrate cycle (TCA cycle, Krebs cycle) (module M00009, complete in this genome)
Step 1: Acetyl-CoA + Oxaloacetate <=> Citrate. Citrate + CoA <=> Acetyl-CoA + H2O + Oxaloacetate (R00351, EC 2.3.3.1, 2.3.3.5). Catalysed by citrate synthase: gltA (FGL86_10120); 2-methylcitrate synthase: prpC (FGL86_15810).
Step 2: Citrate <=> Isocitrate. Citrate <=> cis-Aconitate + H2O (R01325, EC 4.2.1.3). Catalysed by aconitate hydratase 2 / 2-methylisocitrate dehydratase: acnB (FGL86_12695); aconitate hydratase A / 2-methylisocitrate dehydratase: acnA (FGL86_06535), FGL86_12350. Then: Isocitrate <=> cis-Aconitate + H2O (R01900, EC 4.2.1.3). Catalysed by aconitate hydratase 2 / 2-methylisocitrate dehydratase: acnB; aconitate hydratase A / 2-methylisocitrate dehydratase: acnA, FGL86_12350. Alternatively: Citrate <=> Isocitrate (R01324, EC 4.2.1.3). Catalysed by aconitate hydratase 2 / 2-methylisocitrate dehydratase: acnB; aconitate hydratase A / 2-methylisocitrate dehydratase: acnA, FGL86_12350.
Step 3: Isocitrate => 2-Oxoglutarate. Isocitrate + NADP+ <=> Oxalosuccinate + NADPH + H+ (R01899, EC 1.1.1.42). Catalysed by isocitrate dehydrogenase: FGL86_06245, FGL86_10340, FGL86_10345. Then: Oxalosuccinate <=> 2-Oxoglutarate + CO2 (R00268, EC 1.1.1.42). Catalysed by isocitrate dehydrogenase: FGL86_06245, FGL86_10340, FGL86_10345. Alternatively: Isocitrate + NADP+ <=> 2-Oxoglutarate + CO2 + NADPH + H+ (R00267, EC 1.1.1.42). Catalysed by isocitrate dehydrogenase: FGL86_06245, FGL86_10340, FGL86_10345.
Step 4: 2-Oxoglutarate + Enzyme N6-(lipoyl)lysine => [Dihydrolipoyllysine-residue succinyltransferase] S-succinyldihydrolipoyllysine. 2-Oxoglutarate + Thiamin diphosphate <=> 3-Carboxy-1-hydroxypropyl-ThPP + CO2 (R00621, EC 1.2.4.2). Catalysed by 2-oxoglutarate dehydrogenase E1 component: FGL86_10145. Then: 3-Carboxy-1-hydroxypropyl-ThPP + Enzyme N6-(lipoyl)lysine <=> [Dihydrolipoyllysine-residue succinyltransferase] S-succinyldihydrolipoyllysine + Thiamin diphosphate (R03316, EC 1.2.4.2). Catalysed by 2-oxoglutarate dehydrogenase E1 component: FGL86_10145. Alternatively: 2-Oxoglutarate + Enzyme N6-(lipoyl)lysine <=> [Dihydrolipoyllysine-residue succinyltransferase] S-succinyldihydrolipoyllysine + CO2 (R01700, EC 1.2.4.2). Catalysed by 2-oxoglutarate dehydrogenase E1 component: FGL86_10145.
Step 5: [Dihydrolipoyllysine-residue succinyltransferase] S-succinyldihydrolipoyllysine <=> Succinyl-CoA + Enzyme N6-(dihydrolipoyl)lysine. Succinyl-CoA + Enzyme N6-(dihydrolipoyl)lysine <=> CoA + [Dihydrolipoyllysine-residue succinyltransferase] S-succinyldihydrolipoyllysine (R02570, EC 2.3.1.61). Catalysed by 2-oxoglutarate dehydrogenase E2 component (dihydrolipoamide succinyltransferase): odhB (FGL86_10150).
Step 6: Enzyme N6-(dihydrolipoyl)lysine <=> Enzyme N6-(lipoyl)lysine. Enzyme N6-(dihydrolipoyl)lysine + NAD+ <=> Enzyme N6-(lipoyl)lysine + NADH + H+ (R07618, EC 1.8.1.4). Catalysed by dihydrolipoyl dehydrogenase: lpdA (FGL86_10155), FGL86_16830.
Step 7: Succinyl-CoA <=> Succinate. ATP + Succinate + CoA <=> ADP + Orthophosphate + Succinyl-CoA (R00405, EC 6.2.1.5). Catalysed by succinyl-CoA synthetase alpha subunit: sucD (FGL86_10165); succinyl-CoA synthetase beta subunit: sucC (FGL86_10160).
Step 8: Succinate <=> Fumarate. Quinone + Succinate <=> Hydroquinone + Fumarate (R02164, EC 1.3.5.1). Catalysed by succinate dehydrogenase flavoprotein subunit: FGL86_10135; succinate dehydrogenase iron-sulfur subunit: FGL86_03205, FGL86_10140; succinate dehydrogenase cytochrome b subunit: sdhC (FGL86_10125); succinate dehydrogenase membrane anchor subunit: sdhD (FGL86_10130); succinate dehydrogenase flavoprotein subunit: frdA (FGL86_14165); succinate dehydrogenase iron-sulfur subunit: FGL86_14170; succinate dehydrogenase subunit C: FGL86_14175; succinate dehydrogenase subunit D: FGL86_14180.
Step 9: Fumarate <=> (S)-Malate. (S)-Malate <=> Fumarate + H2O (R01082, EC 4.2.1.2). Catalysed by fumarate hydratase, class I: FGL86_13180; fumarate hydratase, class II: FGL86_15245.
Step 10: (S)-Malate <=> Oxaloacetate. (S)-Malate + NAD+ <=> Oxaloacetate + NADH + H+ (R00342, EC 1.1.1.37). Catalysed by malate dehydrogenase: FGL86_09070.

## Pyruvate oxidation, pyruvate => acetyl-CoA (module M00307, complete in this genome)
Step 1: Pyruvate + Thiamin diphosphate => 2-(alpha-Hydroxyethyl)thiamine diphosphate. Pyruvate + Thiamin diphosphate <=> 2-(alpha-Hydroxyethyl)thiamine diphosphate + CO2 (R00014, EC 1.2.4.1). Catalysed by pyruvate dehydrogenase E1 component: aceE (FGL86_08030).
Step 2: 2-(alpha-Hydroxyethyl)thiamine diphosphate + Enzyme N6-(lipoyl)lysine <=> [Dihydrolipoyllysine-residue acetyltransferase] S-acetyldihydrolipoyllysine + Thiamin diphosphate (R03270, EC 1.2.4.1). Catalysed by pyruvate dehydrogenase E1 component: aceE.
Step 3: [Dihydrolipoyllysine-residue acetyltransferase] S-acetyldihydrolipoyllysine <=> Acetyl-CoA + Enzyme N6-(dihydrolipoyl)lysine. Acetyl-CoA + Enzyme N6-(dihydrolipoyl)lysine <=> CoA + [Dihydrolipoyllysine-residue acetyltransferase] S-acetyldihydrolipoyllysine (R02569, EC 2.3.1.12). Catalysed by pyruvate dehydrogenase E2 component (dihydrolipoyllysine-residue acetyltransferase): aceF (FGL86_08035).
- Alternative to steps 1-3: Pyruvate => Acetyl-CoA. Pyruvate + CoA + NAD+ <=> Acetyl-CoA + CO2 + NADH + H+ (R00209, EC 1.2.1.104). Catalysed by pyruvate dehydrogenase E1 component: aceE; dihydrolipoyl dehydrogenase: lpdA, FGL86_16830; pyruvate dehydrogenase E2 component (dihydrolipoyllysine-residue acetyltransferase): aceF.
Step 4: Enzyme N6-(dihydrolipoyl)lysine <=> Enzyme N6-(lipoyl)lysine. Reaction R07618 (lpdA, FGL86_16830), as in step 6 of module M00009.

## Further reactions
- Oxaloacetate => Phosphoenolpyruvate. ATP + Oxaloacetate <=> ADP + Phosphoenolpyruvate + CO2 (R00341, EC 4.1.1.49). Catalysed by phosphoenolpyruvate carboxykinase (ATP): FGL86_08990.

## Modules complete in this genome
- Citrate cycle, first carbon oxidation, oxaloacetate => 2-oxoglutarate (M00010)
- Citrate cycle, second carbon oxidation, 2-oxoglutarate => oxaloacetate (M00011)
- Citrate cycle (TCA cycle, Krebs cycle) (M00009)
- Pyruvate oxidation, pyruvate => acetyl-CoA (M00307)
- Methylcitrate cycle (M00982)
